Chromatin organisation > nucleosome remodeling > ISWI chromatin remodeling complexes > ISWI-CDM complex > component MSI3
Trochodendron aralioides, MapMan bin assignment (PLAZA 5.0)

Identifier: 12.4.2.2.2
Parent bin: Chromatin organisation > nucleosome remodeling > ISWI chromatin remodeling complexes > ISWI-CDM complex

Genes assigned to this bin (1):
- TAR381G0809
